Sulfur relay system - Methanohalobium evestigatum
KEGG pathway mev04122
Organism: Methanohalobium evestigatum (Prokaryotes > Archaea > Methanobacteriota > Methanohalobium)
Projected from a reference pathway through KEGG orthologs, so not all of it need apply to this organism.
Class: Genetic Information Processing > Folding, sorting and degradation

[Interactions and regulation (reference wiring, genes placed by orthology)]
* Metev_0500 [moaD] binds Metev_0986 [moeB]/Metev_0911 [moeZR].
* Metev_0500 [moaD] activates Metev_1659 [MOCS2B].
* Metev_1870 [iscS] activates Metev_0986 [moeB]/Metev_0911 [moeZR].
* Metev_1870 [iscS] activates Metev_1875 [thiI].

[Genes]
* Metev_1870: cysteine desulfurase NifS [K04487; EC 2.8.1.7]
* Metev_1659: molybdopterin-guanine dinucleotide biosynthesis protein B [K03635; EC 2.8.1.12]
* Metev_1127: molybdenum cofactor biosynthesis protein A [K03639; EC 4.1.99.22]
* Metev_1605: Radical SAM domain protein [K03639; EC 4.1.99.22]
* Metev_0500: MoaD family protein [K03636]
* Metev_0986: UBA/THIF-type NAD/FAD binding protein [K21029; EC 2.7.7.80]
* Metev_0911: Rhodanese domain protein [K21147; EC 2.7.7.80, 2.7.7.-, 2.8.1.11, 2.8.1.-]
* Metev_1784: molybdenum cofactor biosynthesis protein C [K03637; EC 4.6.1.17]
* Metev_0496: molybdenum cofactor synthesis domain protein [K03638; EC 2.7.7.75]
* Metev_1875: thiamine biosynthesis/tRNA modification protein ThiI [K03151; EC 2.8.1.4]
* Metev_1055: conserved hypothetical protein [K03154]
